Na+-translocating NADH dehydrogenase in Morganella morganii sub morganii KT

Genome GCF_000286435.2 (Gammaproteobacteria); 7 of 7 orthologous groups present.

- NqrA, Na+-transporting NADH:ubiquinone oxidoreductase, subunit NqrA (COG1726; EC 7.2.1.1): MU9_RS06560 (WP_004237846.1, 447 aa)
  a ubiquinone + n Na(+)(in) + NADH + H(+) = a ubiquinol + n Na(+)(out) + NAD(+)
- NqrB, Na+-transporting NADH:ubiquinone oxidoreductase, subunit NqrB (COG1805; EC 7.2.1.1): MU9_RS06565 (WP_004237848.1, 412 aa)
  a ubiquinone + n Na(+)(in) + NADH + H(+) = a ubiquinol + n Na(+)(out) + NAD(+)
- NqrC, Na+-transporting NADH:ubiquinone oxidoreductase, subunit NqrC (COG2869; EC 7.2.1.1): MU9_RS06570 (WP_015422523.1, 264 aa)
  a ubiquinone + n Na(+)(in) + NADH + H(+) = a ubiquinol + n Na(+)(out) + NAD(+)
- NqrD, Na+-transporting NADH:ubiquinone oxidoreductase, subunit NqrD (COG1347; EC 7.2.1.1): MU9_RS06575 (WP_004237851.1, 209 aa)
  a ubiquinone + n Na(+)(in) + NADH + H(+) = a ubiquinol + n Na(+)(out) + NAD(+)
- NqrE, Na+-transporting NADH:ubiquinone oxidoreductase, subunit NqrE (COG2209; EC 7.2.1.1): MU9_RS06580 (WP_004237852.1, 198 aa)
  a ubiquinone + n Na(+)(in) + NADH + H(+) = a ubiquinol + n Na(+)(out) + NAD(+)
- NqrF, Na+-transporting NADH:ubiquinone oxidoreductase, subunit NqrF (COG2871; EC 7.2.1.1): MU9_RS06585 (WP_004237853.1, 408 aa)
  a ubiquinone + n Na(+)(in) + NADH + H(+) = a ubiquinol + n Na(+)(out) + NAD(+)
- NqrM, Na+-NQR maturation protein NqrM (COG2991): MU9_RS06595 (WP_024472643.1, 75 aa)
